L-glutamate biosynthesis via GLT pathway in Scedosporium apiospermum

Class: Amino-acid biosynthesis. Proteins placed by automatic annotation (unreviewed entries).

Sub-pathway: L-glutamate from 2-oxoglutarate and L-glutamine (NAD(+) route)
Step 1 of 1: glutamate synthase (NADH) (EC 1.4.1.14). Genes: SAPIO_CDS0981 (A0A084GFL0)
  2 L-glutamate + NAD(+) = L-glutamine + 2-oxoglutarate + NADH + H(+) [RHEA:13753]
